adm2
Organism: Xenopus tropicalis

Receptors in cell-cell communication lists:
1. calcrl (Calcitonin gene-related peptide type 1 receptor): listed by ConnectomeDB2025; inferred from the human pair; PMID 14615490
2. ramp1: listed by ConnectomeDB2025; inferred from the human pair; PMID 30139742
3. ramp2: listed by ConnectomeDB2025; inferred from the human pair; PMID 30139742
4. ramp3: listed by ConnectomeDB2025; inferred from the human pair; PMID 30139742